Organism: Cardamine hirsuta
Source: MapMan bin assignment (PLAZA 5.0)

Genes assigned to this bin (1):
- CARHR167900

MapMan bin: RNA biosynthesis > DNA-dependent RNA polymerase (Pol) complexes > Pol I catalytic components > subunit 1
Identifier: 15.1.1.1
Parent bin: RNA biosynthesis > DNA-dependent RNA polymerase (Pol) complexes > Pol I catalytic components
